One subsystem of EMBL GEMs Gryllotalpicola ginsengisoli DSM 22003, a genome-scale metabolic model of Gryllotalpicola ginsengisoli DSM 22003: 24 reactions and 34 genes.
The model file names no subsystems; reactions are grouped by the subsystem or pathway that their identifiers have in BiGG, VMH, KEGG or MetaCyc, so a group may be only a fragment of its pathway.

1. Alcohol dehydrogenase (ethanol, NADP), EC 1.1.1.1, 1.1.1.184, 1.1.1.2
   Ethanol + NADP+ <=> Acetaldehyde + H+ + NADPH  (cytosol)
   Genes: WP_022882890.1

2. Enolase, EC 4.2.1.11
   D-Glycerate 2-phosphate <=> H2O + Phosphoenolpyruvate  (cytosol)
   Genes: WP_022881386.1

3. Pyruvate kinase, EC 2.7.1.40
   ADP + H+ + Phosphoenolpyruvate => ATP + Pyruvate  (cytosol)
   Genes: WP_022880793.1 or WP_022882473.1

4. L-lactate dehydrogenase, EC 1.1.1.27
   L-Lactate + NAD+ <=> H+ + NADH + Pyruvate  (cytosol)
   Genes: WP_022882835.1

5. Pyruvate dehydrogenase, EC 2.3.1.12
   CoA + NAD+ + Pyruvate => Acetyl-CoA + CO2 + NADH  (cytosol)
   Genes: WP_022880892.1 and WP_022882163.1 and WP_027478978.1

6. Pyruvate-ferredoxin oxidoreductase, EC 1.2.7.1, 1.2.7.11
   CoA + Pyruvate + 2 Oxidized ferredoxin => Acetyl-CoA + CO2 + H+ + 2 Reduced ferredoxin  (cytosol)

7. Glucose 6 phosphate isomerase, EC 5.3.1.9
   Beta D glucose 6 phosphate <=> D-Fructose 6-phosphate  (cytosol)
   Genes: WP_022880743.1

8. Fructose 6-phosphate aldolase, EC 4.1.2
   D-Fructose 6-phosphate <=> Dihydroxyacetone + Glyceraldehyde 3-phosphate  (cytosol)

9. Fructose-bisphosphate aldolase, EC 4.1.2.13
   D-Fructose 1,6-bisphosphate <=> Dihydroxyacetone phosphate + Glyceraldehyde 3-phosphate  (cytosol)
   Genes: WP_022881356.1 or WP_022882580.1

10. Triose-phosphate isomerase, EC 5.3.1.1
   Dihydroxyacetone phosphate <=> Glyceraldehyde 3-phosphate  (cytosol)
   Genes: WP_022880749.1 or WP_022880750.1

11. Glyceraldehyde-3-phosphate dehydrogenase, EC 1.2.1.59
   Glyceraldehyde 3-phosphate + NAD+ + Phosphate <=> 3-Phospho-D-glyceroyl phosphate + H+ + NADH  (cytosol)
   Genes: WP_022880751.1

12. Phosphoglycerate kinase, EC 2.7.2.3
   3-Phospho-D-glycerate + ATP <=> 3-Phospho-D-glyceroyl phosphate + ADP  (cytosol)
   Genes: WP_022880750.1

13. Phosphofructokinase, EC 2.7.1.11
   ATP + D-Fructose 6-phosphate => ADP + D-Fructose 1,6-bisphosphate + H+  (cytosol)
   Genes: WP_027479340.1 or (WP_022881756.1 and WP_027479340.1)

14. Fructose-bisphosphatase, EC 3.1.3.11
   D-Fructose 1,6-bisphosphate + H2O => D-Fructose 6-phosphate + Phosphate  (cytosol)
   Genes: WP_022881197.1 or WP_022882913.1

15. Glucose-6-phosphate isomerase, EC 5.3.1.9
   D-Glucose 6-phosphate <=> D-Fructose 6-phosphate  (cytosol)
   Genes: WP_022880743.1

16. Glycine-cleavage complex, EC 1.8.1.4
   NAD+ + Dihydrolipolprotein => H+ + NADH + Lipoylprotein  (cytosol)
   Genes: WP_022880891.1 or (WP_022881538.1 and WP_022881645.1)

17. Hexokinase (D-glucose:ATP), EC 2.7.1.2
   ATP + D-Glucose => ADP + D-Glucose 6-phosphate + H+  (cytosol)
   Genes: WP_022880623.1 or WP_022881747.1 or WP_081416178.1

18. PEPCK re, EC 4.1.1.32
   GTP + Oxaloacetate => CO2 + GDP + Phosphoenolpyruvate  (cytosol)
   Genes: WP_022882911.1

19. Phosphoglycerate mutase, EC 5.4.2.12
   D-Glycerate 2-phosphate <=> 3-Phospho-D-glycerate  (cytosol)
   Genes: WP_022880791.1 or WP_022881442.1 or WP_022881749.1 or WP_022882544.1

20. 1,4-alpha-glucan branching enzyme (glycogen -> bglycogen), EC 2.4.1.18
   Glycogen => Branching glycogen  (cytosol)
   Genes: WP_022881075.1

21. Glycogen debranching enzyme (bglycogen -> glycogen), EC 2.4.1.18
   Branching glycogen => Glycogen  (cytosol)
   Genes: WP_022882304.1 or WP_027479019.1

22. Glycogen phosphorylase
   Glycogen + Phosphate => D-Glucose 1-phosphate  (cytosol)
   Genes: WP_022881073.1 or WP_022881075.1

23. Glucose-1-phosphate adenylyltransferase, EC 2.7.7.27
   ATP + D-Glucose 1-phosphate + H+ => ADPglucose + Diphosphate  (cytosol)
   Genes: WP_022880727.1

24. Glycogen synthase (ADPGlc), EC 2.4.1.21
   ADPglucose => ADP + Glycogen + H+  (cytosol)

Genes: WP_022882890.1, WP_022881386.1, WP_022881356.1, WP_022882580.1, WP_022881197.1, WP_022882913.1, WP_022880743.1, WP_022880751.1, WP_022880891.1, WP_022881538.1, WP_022881645.1, WP_022881075.1, WP_022881073.1, WP_022882304.1, WP_027479019.1, WP_022880727.1, WP_022880623.1, WP_022881747.1, WP_081416178.1, WP_022882835.1, WP_022880892.1, WP_022882163.1, WP_027478978.1, WP_022882911.1, WP_027479340.1, WP_022881756.1, WP_022880750.1, WP_022880791.1, WP_022881442.1, WP_022881749.1, WP_022882544.1, WP_022880793.1, WP_022882473.1, WP_022880749.1

Subsystem: Glycolysis / Gluconeogenesis